EMBL GEMs Ketogulonicigenium vulgare WSH 001, a genome-scale metabolic model of Ketogulonicigenium vulgare WSH 001: subsystems with one or two reactions
The model file names no subsystems; reactions are grouped by the subsystem or pathway that their identifiers have in BiGG, VMH, KEGG or MetaCyc, so a group may be only a fragment of its pathway.

Benzoate degradation
- CoA + 3-Oxoadipyl-CoA -> Acetyl-CoA + Succinyl-CoA in the cytosol. 3-oxoadipyl-CoA thiolase (EC 2.3.1.174), no gene assigned.

Fatty Acid Degradation
- Crotonoyl-CoA + H+ + NADH -> Butanoyl-CoA + NAD+ in the cytosol. Acyl-CoA dehydrogenase (butanoyl-CoA) (EC 1.3.99.2), no gene assigned.
- ATP + CoA + Tetradecanoate (n-C14:0) -> AMP + Diphosphate + Tetradecanoyl-CoA (n-C14:0CoA) in the cytosol. Fatty acid  CoA ligase  tetradecanoate, encoded by YP_005795449.1.

Nucleotide Metabolism
- AMP + Inorganic triphosphate <-> ADP + Diphosphate in the cytosol. Adenylate kinase (Inorganic triphosphate) (EC 2.7.4.3), encoded by YP_005795917.1.
- ATP + Ammonium + UTP -> ADP + CTP + 2 H+ + Phosphate in the cytosol. CTP synthase  NH3 (EC 6.3.4.2), encoded by YP_005794134.1.

Nucleotides
- DAMP + DATP <-> 2 DADP in the cytosol. Adenylate kinase (d form), encoded by YP_005795917.1.

IMP Biosynthesis
- 5-amino-1-(5-phospho-D-ribosyl)imidazole + CO2 <-> 5-amino-1-(5-phospho-D-ribosyl)imidazole-4-carboxylate + H+ in the cytosol. Phosphoribosylaminoimidazole carboxylase (EC 4.1.1.21), no gene assigned.

Stickland Reaction
- 2-Oxoglutarate + D-Alanine <-> D-Glutamate + Pyruvate in the cytosol. D-alanine transaminase (EC 2.6.1.21), encoded by YP_005796381.1.

Glycerolipid metabolism
- D-Glyceraldehyde + H+ + NADPH -> Glycerol + NADP+ in the cytosol. Alcohol dehydrogenase  glycerol  NADP (EC 1.1.1.72), encoded by YP_005796690.1.
- D-Glyceraldehyde + H2O + NAD+ -> (R)-Glycerate + 2 H+ + NADH in the cytosol. D-Glyceraldehyde dehydrogenase (EC 1.2.1.3), encoded by YP_005795695.1.

Redox Metabolism
- Formaldehyde + H2O + NAD+ -> Formate + 2 H+ + NADH in the cytosol. Aldehyde dehydrogenase  formaldehyde  NAD (EC 1.2.1.46), encoded by YP_005794808.1 or YP_005795695.1.

Phenylalanine, tyrosine and tryptophan biosynthesis
- Chorismate + Ammonium -> Anthranilate + H+ + H2O + Pyruvate in the cytosol. Anthranilate synthase 2 (EC 4.1.3.27), no gene assigned.

ARG transport
- Ornithine [cytosol] + L-Arginine [extracellular space] <-> L-Arginine [cytosol] + Ornithine [extracellular space]. Arginine/ornithine antiporter, no gene assigned.

Alternate Carbon and Nitrogen source, Amines and Polyamines Metabolism
- Betaine aldehyde + H2O + NADP+ -> Glycine betaine + 2 H+ + NADPH in the cytosol. Betaine-aldehyde dehydrogenase (EC 1.2.1.8), no gene assigned.

Starch and sucrose metabolism
- H2O + Cellobiose -> 2 D-Glucose in the cytosol. Beta-glucosidase (EC 3.2.1.74), encoded by YP_005794049.1.
- H2O + Maltose -> 2 D-Glucose in the cytosol. Alpha glucosidase (EC 3.2.1.20), encoded by YP_005795163.1.

Butanoate metabolism
- NAD+ + R R 2 3 Butanediol <-> H+ + NADH + R Acetoin in the cytosol. R R  butanediol dehydrogenase (EC 1.1.1.4), encoded by YP_005796333.1.
- CO2 + H2O <-> H+ + Bicarbonate in the cytosol. HCO3 equilibration reaction (EC 4.2.1.1), encoded by YP_005793867.1 (can also be spontaneous).

Cellulose Metabolism
- Phosphate + Cellobiose <-> D-Glucose 1-phosphate + D-Glucose in the cytosol. Cellobiose phosphorylase (EC 2.4.1.20), encoded by YP_005796711.1.

Lysine biosynthesis
- 2,3-Dihydrodipicolinate + H+ + NADH <-> NAD+ + 2,3,4,5-Tetrahydrodipicolinate in the cytosol. Dihydrodipicolinate reductase (NADH) reversible (EC 1.3.1.26), no gene assigned.

Pyrimidine catabolism
- 5,6-dihydrouracil + H2O -> H+ + N-Carbamoyl-beta-alanine in the cytosol. Dihydropyrimidinase (5,6-dihydrouracil) (EC 3.5.2.2), encoded by YP_005796599.1.
- 2 H+ + H2O + N-Carbamoyl-beta-alanine -> Beta-Alanine + CO2 + Ammonium in the cytosol. B-ureidopropionase (EC 3.5.1.6), encoded by YP_005794355.1.

Riboflavin metabolism
- GTP + 3 H2O -> Formate + 2 H+ + Diphosphate + 2 5 Diamino 6 hydroxy 4 5 phosphoribosylamino pyrimidine in the cytosol. GTP cyclohydrolase II, encoded by YP_005794034.1.
- H+ + H2O + 2 5 Diamino 6 hydroxy 4 5 phosphoribosylamino pyrimidine -> 5-Amino-6-(5'-phosphoribosylamino)uracil + Ammonium in the cytosol. Diaminohydroxyphosphoribosylaminopyrimidine deaminase, no gene assigned.

Fructose and mannose metabolism
- D-Fructose 1-phosphate <-> Dihydroxyacetone phosphate + D-Glyceraldehyde in the cytosol. D Fructose 1 phosphate D glyceraldehyde 3 phosphate lyase (EC 4.1.2.13), no gene assigned.
- NAD+ + D-Sorbitol -> D-Fructose + H+ + NADH in the cytosol. D sorbitol dehydrogenase  D fructose producing (EC 1.1.1.15), encoded by YP_005796333.1.

Energy Metabolism
- 2 Fe3+ [extracellular space] + Ubiquinol [cytosol] -> 2 Fe2+ [extracellular space] + 2 H+ [extracellular space] + Ubiquinone [cytosol]. Quinon:iron(III) oxidoreductase, no gene assigned.

Photosynthesis
- H+ + NADP+ + 2 Reduced ferredoxin <-> NADPH + 2 Oxidized ferredoxin in the cytosol. Ferredoxin---NADP+ reductase (EC 1.18.1.2), no gene assigned.

Membrane Metabolism
- 5 L Glutamyl L alanine -> L-Alanine + 5-Oxoproline in the cytosol. GGLUCT2, no gene assigned.

Mannan Metabolism
- 5 H2O + Glucomannan (n=6 repeat units, glc beta-1,4 man) -> 2 D-Glucose + 4 D-Mannose in the cytosol. Hydrolysis of glucomannan, no gene assigned.

Glucan Metabolism
- 3 H2O + Beta-1,3/1,4-glucan (Barley, n=4, Glc beta1->3,4 Glc) -> 4 D-Glucose in the cytosol. Glucan hydrolysis by beta-1,4- and beta-1,3 glucosidase, encoded by YP_005794049.1.
- 5 H2O + Beta-1,3/1,4-glucan (Barley, n=6, Glc beta1->3,4 Glc) -> 6 D-Glucose in the cytosol. Glucan hydrolysis by beta-1,4- and beta-1,3 glucosidase, encoded by YP_005794049.1.

Glyoxylate and dicarboxylate metabolism
- Glycine + H2O + O2 -> Glyoxylate + Hydrogen peroxide + Ammonium in the cytosol. Glycine oxidase (EC 1.4.3.19, 1.4.3.3), encoded by YP_005796325.1.
- Glyoxylate + H2O + NAD+ -> 2 H+ + NADH + Oxalate in the cytosol. Glyoxylate oxidase, encoded by YP_005795695.1.

Glyoxylate Metabolism
- Glyoxylate + H+ + NADH -> Glycolate + NAD+ in the cytosol. Glycolate dehydrogenase (NAD) (EC 1.1.1.79), encoded by YP_005796185.1 or YP_005796528.1.
- Glyoxylate + H+ + NADPH -> Glycolate + NADP+ in the cytosol. Glycolate dehydrogenase (NADP) (EC 1.1.1.79), encoded by YP_005796185.1 or YP_005796528.1.

Calvin cycle/Pentose phosphate pathway
- (R)-S-Lactoylglutathione <-> Reduced glutathione + Methylglyoxal in the cytosol. Glyoxalase I; Ni-dependent (EC 4.4.1.5), encoded by YP_005794523.1.

Purine metabolism
- Guanosine + H2O -> Guanine + D-Ribose in the cytosol. Gnnuc (EC 3.2.2.8), encoded by YP_005794511.1.

Tyrosine metabolism
- 2-Hydroxyhepta-2-4-dienedioate <-> 2-Oxohept-3-ene-1,7-dioate in the cytosol. 2-hydroxyhepta-2,4-diene-1,7-dioate isomerase, encoded by YP_005795155.1.

Glycine, serine, alanine, and threonine metabolism
- L-Homoserine + NAD+ <-> L-Aspartate 4-semialdehyde + H+ + NADH in the cytosol. HSDx (EC 1.1.1.3), encoded by YP_005795819.1.

Central Metabolism
- Myo-Inositol + NAD+ -> H+ + NADH + 2-Inosose in the cytosol. Inositol 2-dehydrogenase (EC 1.1.1.18), encoded by YP_005793854.1 or YP_005794757.1 or YP_005796833.1.
- ATP + Phosphate + Pyruvate -> AMP + H+ + Phosphoenolpyruvate + Diphosphate in the cytosol. Pyruvate,phosphate dikinase. (EC 2.7.9.1), encoded by YP_005794340.1.

Channel-type facilitator
- Potassium [cytosol] + H+ [extracellular space] -> H+ [cytosol] + Potassium [extracellular space]. Potassium transport out via proton antiport, encoded by YP_005794332.1 or YP_005794333.1 or YP_005794335.1.

Laminarine Metabolism
- H2O + Laminaribiose -> 2 D-Glucose in the cytosol. Laminaribiase, encoded by YP_005794049.1.

Inositol phosphate metabolism
- D-Glucose 6-phosphate -> 1D-myo-Inositol 1-phosphate in the cytosol. Myo Inositol 1 phosphate synthase (EC 5.5.1.4), no gene assigned.

1 2 Propanediol Catabolism
- CoA + NAD+ + Propanal <-> H+ + NADH + Propanoyl-CoA in the cytosol. Methylmalonate-semialdehyde dehydrogenase (propanol) (EC 1.2.1.87), encoded by YP_005794766.1.

Inositol Metabolism
- CoA + Malonate semialdehyde + NAD+ -> Acetyl-CoA + CO2 + NADH in the cytosol. Methylmalonate-semialdehyde dehydrogenase (malonic semialdehyde) (EC 1.2.1.27), encoded by YP_005794766.1.

Other
- H+ + Ammonia <-> Ammonium in the cytosol. Ammomnium proton dissociation, spontaneous (no gene).

Biomass and maintenance functions
- ATP + H2O -> ADP + H+ + Phosphate in the cytosol. Nucleoside-triphosphatase (ATP) (EC 3.6.4.9), encoded by YP_005794171.1 or YP_005795527.1.
- ATP + H2O -> ADP + H+ + Phosphate in the cytosol. ATP maintenance requirement (EC 3.6.1.15, 3.6.1.3, 3.6.1.5), spontaneous (no gene).

Glutathione metabolism
- ATP + 2 H2O + 5-Oxoproline -> ADP + L-Glutamate + H+ + Phosphate in the cytosol. 5-Oxoproline amidohydrolase (ATP-hydrolysing) (ir) (EC 3.5.2.9), encoded by YP_005796467.1 or YP_005796810.1.

Folate biosynthesis
- Chorismate + Ammonium -> 4-amino-4-deoxychorismate + H2O in the cytosol. PABB (EC 2.6.1.85), no gene assigned.

Gluconeogenesis
- H+ + Pyruvate + Lipoamide -> CO2 + S-Acetyldihydrolipoamide in the cytosol. Pyruvate dehydrogenase (lipoamide) (EC 1.2.4.1), encoded by YP_005795288.1.
- CoA + S-Acetyldihydrolipoamide <-> Acetyl-CoA + Dihydrolipoamide in the cytosol. Pyruvate dehydrogenase (dihydrolipoamide) reversible (EC 2.3.1.12), no gene assigned.

Respiration
- ATP + Diphosphate -> ADP + Inorganic triphosphate in the cytosol. Polyphosphate kinase, encoded by YP_005794212.1.

Secondary transporters
- H+ [extracellular space] + D-Sorbitol [extracellular space] -> H+ [cytosol] + D-Sorbitol [cytosol]. D sorbitol transport in via proton symport, no gene assigned.

Glycogen and sucrose metabolism
- D-Fructose 6-phosphate + UDPglucose -> H+ + Sucrose 6-phosphate + UDP in the cytosol. Sucrose phosphate synthase (EC 2.4.1.14), no gene assigned.
- H2O + Sucrose 6-phosphate -> Phosphate + Sucrose in the cytosol. Sucrose-phosphate phosphatase (EC 3.1.3.24), no gene assigned.

Alanine, aspartate and glutamate metabolism
- Pyruvate + L-Serine <-> L-Alanine + Hydroxypyruvate in the cytosol. Serine-pyruvate aminotransferase (EC 2.6.1.51), encoded by YP_005795592.1.

SUCC transport
- ATP [cytosol] + H2O [cytosol] + Succinate [extracellular space] -> ADP [cytosol] + H+ [cytosol] + Phosphate [cytosol] + Succinate [cytosol]. Succinate transport via ABC system, encoded by YP_005796219.1.

Cofactor and Prosthetic Group Metabolism
- Hydrogen peroxide + Reduced thioredoxin -> 2 H2O + Oxidized thioredoxin in the cytosol. Hydrogen peroxide reductase (thioredoxin) (EC 1.11.1.16), encoded by (YP_005794703.1 and YP_005795292.1) or (YP_005795292.1 and YP_005796095.1).

Pyrimidine metabolism
- DUMP + H+ + 5,10-Methylenetetrahydrofolate + NADPH -> DTMP + NADP+ + 5,6,7,8-Tetrahydrofolate in the cytosol. Thymidylate synthase (FAD dependent) (EC 2.1.1.148), encoded by YP_005795349.1.

Tryptophan metabolism
- 2-Oxoglutarate + L-Tryptophan <-> L-Glutamate + Indolepyruvate in the cytosol. Tryptophan transaminase (EC 2.6.1.27), encoded by YP_005793901.1 or YP_005794450.1 or YP_005794762.1.

UREA CYCLE
- 2 H+ + H2O + Urea -> CO2 + 2 Ammonium in the cytosol. Urease (EC 3.5.1.5), encoded by YP_005794238.1 and YP_005794239.1 and YP_005794240.1.

Transport, ABC system
- ATP [cytosol] + H2O [cytosol] + Urea [periplasm] -> ADP [cytosol] + H+ [cytosol] + Phosphate [cytosol] + Urea [cytosol]. Urea transport via ABC system (periplasm), encoded by YP_005794680.1 and YP_005795720.1 and YP_005795722.1 and YP_005795723.1 and YP_005795724.1.

Xylan Metabolism
- 2 H2O + Xylotriose <-> 3 D-Xylose in the cytosol. Exo-xylosidase, encoded by YP_005794049.1.
- H2O + Xylobiose <-> 2 D-Xylose in the cytosol. Exo-xylosidase, encoded by YP_005794049.1.